DTTP biosynthesis in Selenomonas sputigena ATCC 35185

Class: Pyrimidine metabolism. Proteins placed by automatic annotation (unreviewed entries).

Member: thymidylate synthase (FAD) (EC 2.1.1.148). Genes: thyX (Selsp_0785, C9LVQ1)
  dUMP + (6R)-5,10-methylene-5,6,7,8-tetrahydrofolate + NADPH + H(+) = dTMP + (6S)-5,6,7,8-tetrahydrofolate + NADP(+) [RHEA:29043]
